Organism: Trifolium pratense
Source: MapMan bin assignment (PLAZA 5.0)

Bifunctional molybdopterin adenylyltransferase and molybdenumtransferase (1):
TPR.G11692

MapMan bin: Coenzyme metabolism > molybdenum cofactor biosynthesis > molybdenum ion insertion
Identifier: 7.1.3
Parent bin: Coenzyme metabolism > molybdenum cofactor biosynthesis
Child terms with annotated genes: Coenzyme metabolism > molybdenum cofactor biosynthesis > molybdenum ion insertion > bifunctional molybdopterin adenylyltransferase and molybdenumtransferase (CNX1) (1)
